Purine nucleotide biosynthesis in Vibrio galatheae

Class: Purine metabolism. Proteins placed by automatic annotation (unreviewed entries).

Other members. Genes: purR (TW81_08985, A0A0F4NJV4)
